# Multi-process regulation > ROP-GTPase regulatory system > ROP GTPase effector activities

Organism: Oryza sativa Japonica Group
Source: MapMan bin assignment (MapMan store resource 541)

Multi-process regulation > ROP-GTPase regulatory system > ROP GTPase effector activities > GTPase effector (RIP) (3):
LOC4327411, LOC4337660, LOC4339309

Multi-process regulation > ROP-GTPase regulatory system > ROP GTPase effector activities > GTPase effector (RIC) (9):
LOC4343109, LOC107277808, LOC107278727, LOC4341859, LOC4337077, LOC9270493, LOC4324356, LOC107278085, LOC_Os02g06660

Multi-process regulation > ROP-GTPase regulatory system > ROP GTPase effector activities > GTPase effector (BDR) (8):
- LOC4332365 (uncharacterized LOC4332365)
- LOC4331744 (uncharacterized LOC4331744)
- LOC4338225 (uncharacterized LOC4338225)
- LOC4343777 (uncharacterized LOC4343777)
- LOC9269364 (uncharacterized LOC9269364)
- LOC4333415 (uncharacterized LOC4333415)
- LOC4352639 (uncharacterized LOC4352639)
- LOC4348604 (uncharacterized LOC4348604)

Identifier: 27.5.5
Parent bin: Multi-process regulation > ROP-GTPase regulatory system
Child terms with annotated genes: Multi-process regulation > ROP-GTPase regulatory system > ROP GTPase effector activities > GTPase effector (RIP) (3); Multi-process regulation > ROP-GTPase regulatory system > ROP GTPase effector activities > GTPase effector (RIC) (9); Multi-process regulation > ROP-GTPase regulatory system > ROP GTPase effector activities > GTPase effector (BDR) (8)
